2742142.6 (emmamglass/ProbioticsAndWomensHealth): Amino sugar and nucleotide sugar metabolism
Organism: Staphylococcus singaporensis
18 reactions and 23 genes.
The model file names no subsystems; reactions are grouped by the subsystem or pathway that their identifiers have in BiGG, VMH, KEGG or MetaCyc, so a group may be only a fragment of its pathway.
Gene identifiers with a prefix, such as suh:SAMSHR1132_02890, appear to be sequence matches in KEGG and can belong to other species.

1. N-Acetylneuraminate pyruvate-lyase (N-acetyl-D-mannosamine-forming), EC 4.1.3.3
   5-acetamido-3,5-dideoxy-D-glycero-beta-D-galacto-non-2-ulopyranosonate <-> N-Acetyl-D-mannosamine + Pyruvate  (cytosol)
   Genes: suh:SAMSHR1132_02890

2. UDP-N-acetylmuramate:NADP+ oxidoreductase, EC 1.1.1.158, 1.3.1.98
   UDP-MurNAc + NADP <-> UDP-N-acetylglucosamine enolpyruvate + NADPH + H+  (cytosol)
   Genes: suh:SAMSHR1132_06830

3. UDP-N-acetylmuramate:NADP+ oxidoreductase, EC 1.1.1.158, 1.3.1.98
   UDP-MurNAc + NAD <-> NADH + H+ + UDP-N-acetylglucosamine enolpyruvate  (cytosol)
   Genes: suh:SAMSHR1132_06830

4. Udp-4-Deoxy-4-Formamido-L-Arabinose:Undecaprenyl-Phosphate 4-Deoxy-4-Formamido-L-Arabinosyltransferase, EC 2.4.2.-, 2.7.8.30
   UDP-L-Ara4FN + H+ + Undecaprenylphosphate <-> Undecaprenyl phosphate alpha-L-Ara4FN + UDP  (cytosol)
   Genes: dav:DESACE_07045

5. Protein-N(pai)-phosphohistidine:sugar N(pai)-phosphotransferase, EC 2.7.1.69
   N-Acetylmuramate + Protein N-pros-phosphohistidine <-> Protein histidine + 2-acetamido-3-O-[(1R)-1-carboxylatoethyl]-2-deoxy-6-O-phosphonato-beta-D-glucopyranose  (cytosol)
   Genes: suh:SAMSHR1132_12640 or hhl:Halha_1455

6. Protein-N(pai)-phosphohistidine:sugar N(pai)-phosphotransferase, EC 2.7.1.69
   N-Acetyl-beta-D-glucosamine + Protein N-pros-phosphohistidine <-> N-Acetyl-D-glucosamine 6-phosphate + Protein histidine  (cytosol)
   Genes: suh:SAMSHR1132_15760

7. N-Acetylmuramate 6-Phosphate Hydro-Lyase (N-Acetyl-D-Glucosamine 6-Phosphate Forming), EC 4.2.1.126
   2-acetamido-3-O-[(1R)-1-carboxylatoethyl]-2-deoxy-6-O-phosphonato-beta-D-glucopyranose + H2O <-> N-Acetyl-D-glucosamine 6-phosphate + D-Lactate  (cytosol)
   Genes: suh:SAMSHR1132_01660

8. N-Acetyl-D-glucosamine 6-phosphate 2-epimerase, EC 5.1.3.9
   N-Acetyl-D-glucosamine 6-phosphate <-> N-Acetylmannosamine 6-phosphate  (cytosol)
   Genes: suh:SAMSHR1132_02920

9. N-Acetyl-D-glucosamine-6-phosphate amidohydrolase, EC 3.5.1.25
   H2O + N-Acetyl-D-glucosamine 6-phosphate <-> Acetate + D-Glucosamine phosphate  (cytosol)
   Genes: suh:SAMSHR1132_06460

10. Phosphoglucosamine Mutase, EC 5.4.2.10
   D-Glucosamine phosphate <-> D-Glucosamine1-phosphate  (cytosol)
   Genes: suh:SAMSHR1132_19930

11. Glucosamine-1-Phosphate N-Acetyltransferase, EC 2.3.1.157
   Acetyl-CoA + D-Glucosamine1-phosphate -> CoA + H+ + N-Acetyl-D-glucosamine1-phosphate  (cytosol)
   Genes: suh:SAMSHR1132_04430

12. Udp-N-Acetylglucosamine Diphosphorylase, EC 2.7.7.23
   N-Acetyl-D-glucosamine1-phosphate + UTP <-> PPi + UDP-N-acetylglucosamine  (cytosol)
   Genes: suh:SAMSHR1132_04430 or pms:KNP414_07031

13. Udp-N-Acetylglucosamine Hydro-Lyase (Inverting; Udp-2-Acetamido-2,6-Dideoxy-Beta-L-Arabino-Hexos-4-Ulose-Forming), EC 4.2.1.115
   UDP-N-acetylglucosamine -> UDP-2-acetamido-2,6-dideoxy-beta-L-arabino-4-hexulose + H2O  (cytosol)
   Genes: suh:SAMSHR1132_01270 or gtm:GT3921_03440

14. UDP-N-acetyl-D-glucosamine 2-epimerase, EC 5.1.3.14
   UDP-N-acetylglucosamine <-> UDP-N-acetyl-D-mannosamine  (cytosol)
   Genes: aem:CK911_10465 or suh:SAMSHR1132_01380 or suh:SAMSHR1132_19340

15. UDP-N-acetyl-D-mannosamine:NAD+ 1-oxidoreductase, EC 1.1.1.-, 1.1.1.336
   UDP-N-acetyl-D-mannosamine + H2O + 2 NAD <-> UDP-N-acetyl-D-mannosaminouronate + 2 NADH + 3 H+  (cytosol)
   Genes: suh:SAMSHR1132_01370

16. Phosphoenolpyruvate:Udp-N-Acetyl-D-Glucosamine 1-Carboxyvinyl-Transferase, EC 2.5.1.7
   UDP-N-acetylglucosamine + Phosphoenolpyruvate -> UDP-N-acetylglucosamine enolpyruvate + Phosphate  (cytosol)
   Genes: suh:SAMSHR1132_19230 or suh:SAMSHR1132_19470

17. D-Glucosamine-6-Phosphate Aminohydrolase (Ketol Isomerizing), EC 3.5.99.6
   H2O + D-Glucosamine phosphate <-> NH3 + 6-O-phosphonato-beta-D-fructofuranose  (cytosol)
   Genes: suh:SAMSHR1132_05130 or sbac:BVH56_02370

18. rxn07474, EC 2.6.1.87, 2.6.1.92
   UDP-L-Ara4O + L-Glutamate <-> UDP-L-Ara4N + 2-Oxoglutarate  (cytosol)
   Genes: atm:ANT_17050

Genes: suh:SAMSHR1132_01370, suh:SAMSHR1132_02890, suh:SAMSHR1132_01270, gtm:GT3921_03440, aem:CK911_10465, suh:SAMSHR1132_01380, suh:SAMSHR1132_19340, suh:SAMSHR1132_19930, suh:SAMSHR1132_06830, suh:SAMSHR1132_04430, pms:KNP414_07031, dav:DESACE_07045, suh:SAMSHR1132_19230, suh:SAMSHR1132_19470, suh:SAMSHR1132_01660, suh:SAMSHR1132_05130, sbac:BVH56_02370, suh:SAMSHR1132_12640, hhl:Halha_1455, suh:SAMSHR1132_02920, atm:ANT_17050, suh:SAMSHR1132_06460, suh:SAMSHR1132_15760